Cell cycle organisation > DNA replication > maturation > ribonuclease H2 complex > subunit B
Actinidia chinensis, MapMan bin assignment (PLAZA 5.0)

Identifier: 13.2.4.1.2
Parent bin: Cell cycle organisation > DNA replication > maturation > ribonuclease H2 complex

Genes assigned to this bin (1):
- Actinidia29333
